Valine, leucine and isoleucine degradation - Saccharothrix camelliae
KEGG pathway scah00280
Organism: Saccharothrix camelliae (Prokaryotes > Bacteria > Actinomycetota > Saccharothrix)
Derived from the reference map by orthology, which does not show that the pathway is active here.
Only part of this genome's gene assignments is listed here.
Class: Metabolism > Amino acid metabolism

Reactions
* 4-Methyl-2-oxopentanoate + Thiamin diphosphate => 3-Methyl-1-hydroxybutyl-ThPP. 4-Methyl-2-oxopentanoate + Thiamin diphosphate <=> 3-Methyl-1-hydroxybutyl-ThPP + CO2 (R07601, EC 1.2.4.4). Catalysed by 2-oxoisovalerate dehydrogenase E1 component subunit alpha: pdhA (AB0F89_07895), pdhA (AB0F89_29325).
* 3-Methyl-1-hydroxybutyl-ThPP + Enzyme N6-(lipoyl)lysine <=> [Dihydrolipoyllysine-residue (2-methylpropanoyl)transferase] S-(3-methylbutanoyl)dihydrolipoyllysine + Thiamin diphosphate (R07602, EC 1.2.4.4). Catalysed by 2-oxoisovalerate dehydrogenase E1 component subunit alpha: pdhA.
* Enzyme N6-(dihydrolipoyl)lysine => Enzyme N6-(lipoyl)lysine. Enzyme N6-(dihydrolipoyl)lysine + NAD+ <=> Enzyme N6-(lipoyl)lysine + NADH + H+ (R07618, EC 1.8.1.4). Catalysed by dihydrolipoyl dehydrogenase: lpdA (AB0F89_13170), lpdA (AB0F89_36805).
* (R)-Methylmalonyl-CoA <=> Succinyl-CoA (R00833, EC 5.4.99.2). Catalysed by methylmalonyl-CoA mutase: scpA (AB0F89_11195).
* 3-Methyl-2-oxobutanoic acid + Thiamin diphosphate => 2-Methyl-1-hydroxypropyl-ThPP. 3-Methyl-2-oxobutanoic acid + Thiamin diphosphate <=> 2-Methyl-1-hydroxypropyl-ThPP + CO2 (R07599, EC 1.2.4.4). Catalysed by 2-oxoisovalerate dehydrogenase E1 component subunit alpha: pdhA.
* 2-Methyl-1-hydroxypropyl-ThPP + Enzyme N6-(lipoyl)lysine <=> [Dihydrolipoyllysine-residue (2-methylpropanoyl)transferase] S-(2-methylpropanoyl)dihydrolipoyllysine + Thiamin diphosphate (R07600, EC 1.2.4.4). Catalysed by 2-oxoisovalerate dehydrogenase E1 component subunit alpha: pdhA.
* (S)-3-Methyl-2-oxopentanoic acid + Thiamin diphosphate => 2-Methyl-1-hydroxybutyl-ThPP. (S)-3-Methyl-2-oxopentanoic acid + Thiamin diphosphate <=> 2-Methyl-1-hydroxybutyl-ThPP + CO2 (R07603, EC 1.2.4.4). Catalysed by 2-oxoisovalerate dehydrogenase E1 component subunit alpha: pdhA.
* Enzyme N6-(lipoyl)lysine + 2-Methyl-1-hydroxybutyl-ThPP => [Dihydrolipoyllysine-residue (2-methylpropanoyl)transferase] S-(2-methylbutanoyl)dihydrolipoyllysine + Thiamin diphosphate. 2-Methyl-1-hydroxybutyl-ThPP + Enzyme N6-(lipoyl)lysine <=> [Dihydrolipoyllysine-residue (2-methylpropanoyl)transferase] S-(2-methylbutanoyl)dihydrolipoyllysine + Thiamin diphosphate (R07604, EC 1.2.4.4). Catalysed by 2-oxoisovalerate dehydrogenase E1 component subunit alpha: pdhA.
